Organism: Pandoraea horticolens. Proteins placed by automatic annotation (unreviewed entries).

Sub-pathway: L-valine from pyruvate
Step 1 of 4: acetolactate synthase (EC 2.2.1.6). Genes: PHO31112_03364 (A0A5E4WRW6), ilvH (PHO31112_03365, A0A5E4WS13), PHO31112_03632 (A0A5E4X3R9)
  2 pyruvate + H(+) = (2S)-2-acetolactate + CO2 [RHEA:25249]
Step 2 of 4: ketol-acid reductoisomerase (NADP(+)) (EC 1.1.1.86); ketol-acid reductoisomerase [NAD(P)(+)] (EC 1.1.1.383). Genes: ilvC (PHO31112_03366, A0A5E4WS07)
  (2R)-2,3-dihydroxy-3-methylbutanoate + NADP(+) = (2S)-2-acetolactate + NADPH + H(+) [RHEA:22068]
  (2R,3R)-2,3-dihydroxy-3-methylpentanoate + NADP(+) = (S)-2-ethyl-2-hydroxy-3-oxobutanoate + NADPH + H(+) [RHEA:13493]
Step 3 of 4: dihydroxy-acid dehydratase (EC 4.2.1.9). Genes: ilvD (PHO31112_05082, A0A5E4Z5P9), ilvD (PHO31112_05256, A0A5E4Z9L5)
  (2R)-2,3-dihydroxy-3-methylbutanoate = 3-methyl-2-oxobutanoate + H2O [RHEA:24809]
  (2R,3R)-2,3-dihydroxy-3-methylpentanoate = (S)-3-methyl-2-oxopentanoate + H2O [RHEA:27694]
Step 3 of 4: dihydroxy-acid dehydratase (EC 4.2.1.9). Genes: ilvD (PHO31112_05083, A0A5E4Z7Y4)
  (2R,3R)-2,3-dihydroxy-3-methylpentanoate = (S)-3-methyl-2-oxopentanoate + H2O [RHEA:27694]
  (2R)-2,3-dihydroxy-3-methylbutanoate = 3-methyl-2-oxobutanoate + H2O [RHEA:24809]
Step 4 of 4: branched-chain-amino-acid transaminase (EC 2.6.1.42). Genes: PHO31112_02301 (A0A5E4UZC8)
  L-leucine + 2-oxoglutarate = 4-methyl-2-oxopentanoate + L-glutamate [RHEA:18321]
  L-isoleucine + 2-oxoglutarate = (S)-3-methyl-2-oxopentanoate + L-glutamate [RHEA:24801]
  L-valine + 2-oxoglutarate = 3-methyl-2-oxobutanoate + L-glutamate [RHEA:24813]

Pathway: L-valine biosynthesis (amino-acid biosynthesis) in Pandoraea horticolens.
